Base excision repair - Ligilactobacillus saerimneri
KEGG pathway lsw03410
Organism: Ligilactobacillus saerimneri (Prokaryotes > Bacteria > Bacilli > Ligilactobacillus)
Derived from the reference map by orthology, which does not show that the pathway is active here.
Class: Genetic Information Processing > Replication and repair

Base excision repair (BER) is the predominant DNA damage repair pathway for the processing of small base lesions, derived from oxidation and alkylation damages. BER is normally defined as DNA repair initiated by lesion-specific DNA glycosylases and completed by either of the two sub-pathways: short-patch BER where only one nucleotide is replaced and long-patch BER where 2-13 nucleotides are replaced. Each sub-pathway of BER relies on the formation of protein complexes that assemble at the site of the DNA lesion and facilitate repair in a coordinated fashion. This process of complex formation appears to provide an increase in specificity and efficiency to the BER pathway, thereby facilitating the maintenance of genome integrity by preventing the accumulation of highly toxic repair intermediates.

Genes
GTO87_06815: uracil-DNA glycosylase [K03648; EC 3.2.2.27]
GTO87_09120: DNA-3-methyladenine glycosylase [K03652; EC 3.2.2.21]
mutM (GTO87_03280): bifunctional DNA-formamidopyrimidine glycosylase/DNA-(apurinic or apyrimidinic site) lyase [K10563; EC 3.2.2.23, 4.2.99.18]
GTO87_05680: DNA-3-methyladenine glycosylase I [K01246; EC 3.2.2.20]
xth (GTO87_01100): exodeoxyribonuclease III [K01142; EC 3.1.11.2]
polA (GTO87_03275): DNA polymerase I [K02335; EC 2.7.7.7]
recJ (GTO87_03430): single-stranded-DNA-specific exonuclease RecJ [K07462; EC 3.1.-.-]
ligA (GTO87_07010): NAD-dependent DNA ligase LigA [K01972; EC 6.5.1.2]
